# NDUFAF4
Organism: Homo sapiens
Evidence: text mining, prediction, high-throughput screens or automatic expansion of pathway diagrams; not curated as such by hand
Identifier: Q9P032
Protein name: NADH dehydrogenase [ubiquinone] 1 alpha subcomplex assembly factor 4

Text-mined or predicted regulation:
Transcription factors without a cited paper, each regulates transcription of NDUFAF4: BACH1 [HOCOMOCO, ReMap, DoRothEA confidence C]; CTCF, ZNF263 [ENCODE-proximal, PAZAR, DoRothEA confidence D]; E2F4 [ARACNe-GTEx, PAZAR, DoRothEA confidence D]; EGR1, ETS1, GATA3, MITF, TFAP2C [PAZAR, DoRothEA confidence D]